L-valine biosynthesis in Rubritalea profundi

Class: Amino-acid biosynthesis. Proteins placed by automatic annotation (unreviewed entries).

Sub-pathway: L-valine from pyruvate
Step 1 of 4: acetolactate synthase (EC 2.2.1.6). Genes: BSZ32_04270 (A0A2S7U0E1), BSZ32_04275 (A0A2S7U6R4)
  2 pyruvate + H(+) = (2S)-2-acetolactate + CO2 [RHEA:25249]
Step 3 of 4: dihydroxy-acid dehydratase (EC 4.2.1.9). Genes: ilvD (BSZ32_13145, A0A2S7U2X7)
  (2R)-2,3-dihydroxy-3-methylbutanoate = 3-methyl-2-oxobutanoate + H2O [RHEA:24809]
  (2R,3R)-2,3-dihydroxy-3-methylpentanoate = (S)-3-methyl-2-oxopentanoate + H2O [RHEA:27694]
Step 4 of 4: branched-chain-amino-acid transaminase (EC 2.6.1.42). Genes: ilvE (BSZ32_11710, A0A2S7U459)
  L-isoleucine + 2-oxoglutarate = (S)-3-methyl-2-oxopentanoate + L-glutamate [RHEA:24801]
  L-valine + 2-oxoglutarate = 3-methyl-2-oxobutanoate + L-glutamate [RHEA:24813]
  L-leucine + 2-oxoglutarate = 4-methyl-2-oxopentanoate + L-glutamate [RHEA:18321]

Not placed at a step:
Other members. Genes: BSZ32_16910 (A0A2S7U4Q3)
